A KEGG organism pathway
Organism: Ciconia boyciana (Oriental stork) (Eukaryotes > Animals > Birds > other Neoaves)
Genes are placed on KEGG's reference pathway by orthology. The organism may not use every step.
Only part of this genome's gene assignments is listed here.

## Reactions
- Riboflavin => FMN. ATP + Riboflavin <=> ADP + FMN (R00549, EC 2.7.1.26). Catalysed by riboflavin kinase: RFK (140650850), 140651099.
- FMN => FAD. ATP + FMN <=> Diphosphate + FAD (R00161, EC 2.7.7.2). Catalysed by FAD synthetase: FLAD1 (140644324).
- FMN => Riboflavin. FMN + H2O <=> Riboflavin + Orthophosphate (R00548, EC 3.1.3.2). Catalysed by tartrate-resistant acid phosphatase type 5: ACP5 (140645177); low molecular weight phosphotyrosine protein phosphatase: ACP1 (140648810); lysosomal acid phosphatase: ACP2 (140653464).
- Riboflavin => Reduced riboflavin. Reduced riboflavin + NADP+ <=> Riboflavin + NADPH + H+ (R05707, EC 1.5.1.30). Catalysed by biliverdin reductase / flavin reductase: BLVRB (140645463).
- FAD => FMN. FAD + H2O <=> AMP + FMN (R00160, EC 3.6.1.9). Catalysed by ectonucleotide pyrophosphatase/phosphodiesterase family member 1/3: ENPP1 (140649127), ENPP3 (140649128).
- FAD => FADH2. FAD + NADPH + H+ <=> FADH2 + NADP+ (R09520, EC 1.5.1.30). Catalysed by biliverdin reductase / flavin reductase: BLVRB.

This pathway is Riboflavin metabolism - Ciconia boyciana (Oriental stork).
KEGG pathway cboy00740
Class: Metabolism > Metabolism of cofactors and vitamins
